INTELLECTUAL DEVELOPMENTAL DISORDER AND RETINITIS PIGMENTOSA
Mus musculus, Rat Genome Database disease ontology annotations

A disease characterized by mild to moderate intellectual disability and typical features of RP.

Identifier: DOID:9001917
Synonyms: IDDRP; SCAPER-RELATED CONDITION; SCAPER-RELATED DISORDERS
Parent terms: is a retinitis pigmentosa; is a intellectual disability; is a syndrome
Evidence codes: ISO sequence orthology

Genes annotated directly (1):
- Scaper (S phase cyclin A-associated protein in the ER): ISO from OMIM; ISO from ClinVar PMID:25741868
